L-methionine biosynthesis via de novo pathway in Lysobacter spongiicola DSM 21749

Class: Amino-acid biosynthesis. Proteins placed by automatic annotation (unreviewed entries).

Sub-pathway: L-homoserine from L-aspartate
Step 2 of 3: aspartate-semialdehyde dehydrogenase (EC 1.2.1.11). Genes: asd (SAMN02745674_00521, A0A1T4MPN4)
  L-aspartate 4-semialdehyde + phosphate + NADP(+) = 4-phospho-L-aspartate + NADPH + H(+) [RHEA:24284]
Step 3 of 3: homoserine dehydrogenase (EC 1.1.1.3). Genes: SAMN02745674_02093 (A0A1T4RDD1)
  L-homoserine + NAD(+) = L-aspartate 4-semialdehyde + NADH + H(+) [RHEA:15757]
  L-homoserine + NADP(+) = L-aspartate 4-semialdehyde + NADPH + H(+) [RHEA:15761]

Sub-pathway: L-methionine from L-homocysteine (MetH route)
Step 1 of 1: methionine synthase (EC 2.1.1.13). Genes: SAMN02745674_00404 (A0A1T4MFJ7)
  (6S)-5-methyl-5,6,7,8-tetrahydrofolate + L-homocysteine = (6S)-5,6,7,8-tetrahydrofolate + L-methionine [RHEA:11172]

Not placed at a step:
Other members. Genes: SAMN02745674_01084 (A0A1T4P5L1)
